One subsystem of Gut microbiome atlas model msp_0669, a genome-scale metabolic model of unclassified Ruminococcaceae (metagenomic species pangenome msp_0669): 12 reactions.
The model file names no subsystems; reactions are grouped by the subsystem or pathway that their identifiers have in BiGG, VMH, KEGG or MetaCyc, so a group may be only a fragment of its pathway.

1. L-Glutamate:NADP+ oxidoreductase (deaminating), EC 1.4.1.3, 1.4.1.4
   NADPH + NH3 + 2-Oxoglutarate + H+ => H2O + NADP + L-Glutamate  (cytosol)

2. L-Glutamate:ammonia ligase (ADP-forming), EC 6.3.1.2
   ATP + NH3 + L-Glutamate => ADP + Phosphate + L-Glutamine + H+  (cytosol)

3. L-Glutamate:NADP+ oxidoreductase (transaminating), EC 1.4.1.13
   NADPH + 2-Oxoglutarate + L-Glutamine + H+ => NADP + 2 L-Glutamate  (cytosol)

4. 4-Aminobutanoate:2-oxoglutarate aminotransferase, EC 2.6.1.19
   2-Oxoglutarate + GABA <=> L-Glutamate + 4-Oxobutanoate  (cytosol)

5. L-Glutamine amidohydrolase, EC 3.5.1.2, 3.5.1.38, 6.3.5.5
   H2O + L-Glutamine => NH3 + L-Glutamate  (cytosol)

6. L-aspartate:L-glutamine amido-ligase (AMP-forming), EC 6.3.5.4
   H2O + ATP + L-Aspartate + L-Glutamine => PPi + AMP + L-Glutamate + L-Asparagine  (cytosol)

7. L-Asparagine amidohydrolase, EC 3.5.1.1, 3.5.1.38
   H2O + L-Asparagine => NH3 + L-Aspartate  (cytosol)

8. L-Aspartic acid:oxygen oxidoreductase (deaminating), EC 1.4.3.2, 1.4.3.16
   H2O + O2 + L-Aspartate => NH3 + H2O2 + Oxaloacetate  (cytosol)

9. L-Aspartate ammonia-lyase, EC 3.5.1.38, 4.3.1.1
   L-Aspartate => NH3 + Fumarate  (cytosol)

10. L-Citrulline:L-aspartate ligase (AMP-forming), EC 6.3.4.5
   ATP + L-Aspartate + Citrulline <=> PPi + AMP + L-Argininosuccinate  (cytosol)

11. N-(L-Argininosuccinate) arginie-lyase, EC 4.3.2.1
   L-Argininosuccinate => L-Arginine + Fumarate  (cytosol)

12. L-Glutamine:D-fructose-6-phosphate aminotransferase (hexose, EC 2.6.1.16
   L-Glutamine + D-fructose-6-phosphate => L-Glutamate + D-Glucosamine phosphate  (cytosol)

Subsystem: Alanine, aspartate and glutamate metabolism